One subsystem of AGORA2 Bacteroides vulgatus PC510, a genome-scale metabolic model of Bacteroides vulgatus PC510, version 2.01: 12 reactions and 29 genes.

1. Acetoacetyl Coenzyme A:Acetate Coa-Transferase, EC 6.2.1.16
   Acetoacetate + ATP + Coenzyme A → Acetoacetyl-CoA + AMP + Diphosphate  (cytosol)
   Genes: unknown gene and (WP_005846895.1 or CUU_RS07770 or WP_005845485.1 or CUU_RS01320 or CUU_RS12760 or WP_005841532.1 or CUU_RS05200 or CUU_RS04385)
   Rhea 16120; KEGG R01357; MetaNetX MNXR95136

2. ATP:branched-chain-fatty-acid 1-phosphotransferase
   ATP + proton + Isobutyrate, 2-Methylpropanoate ⇌ 2-Methylpropanoyl phosphate + ADP  (cytosol)
   Genes: WP_005841213.1 or WP_005845093.1

3. 2-Methylisocitrate Dehydratase, EC 4.2.1.99
   (Z)-but-2-ene-1,2,3-tricarboxylate + Water ⇌ (2S,3R)-3-hydroxybutane-1,2,3-tricarboxylate  (cytosol)
   Genes: CUU_RS02955 or WP_032939092.1
   MetaNetX MNXR3548

4. Methylmalonyl-CoA mutase, EC 5.4.99.2
   Succinyl-CoA ⇌ (R)-methylmalonyl-CoA(5-)  (cytosol)
   Genes: WP_005845696.1 or CUU_RS03955
   MetaNetX MNXR3604

5. methylmalonyl-CoA epimerase, EC 5.1.99.1
   (R)-methylmalonyl-CoA(5-) ⇌ (S)-methylmalonyl-CoA(5-)  (cytosol)
   Genes: WP_005847427.1 or CUU_RS00210
   MetaNetX MNXR83385

6. S 2 Methyl 3 oxopropanoyl CoA pyruvate carboxyltransferase
   (S)-methylmalonyl-CoA(5-) + Pyruvate ⇌ Oxaloacetate + Propanoyl-CoA  (cytosol)
   Genes: CUU_RS11855 or WP_005842002.1
   MetaNetX MNXR84576

7. Malonyl CoA pyruvate carboxytransferase
   Malonyl-CoA + Pyruvate ⇌ Acetyl-CoA + Oxaloacetate  (cytosol)
   Genes: WP_005842002.1 or CUU_RS11855
   MetaNetX MNXR14578

8. Propanoyl-CoA:acetyl-CoA C-acyltransferase
   choloyl-CoA(4-) + Propanoyl-CoA ⇌ 3alpha,7alpha,12alpha-trihydroxy-24-oxo-5beta-cholestan-26-oyl-CoA(4-) + Coenzyme A  (cytosol)
   Genes: CUU_RS09230 or CUU_RS05170 or WP_005845040.1

9. Phosphate acetyltransferase, EC 2.3.1.8
   hydrogenphosphate + Propanoyl-CoA → Coenzyme A + Propanoyl phosphate  (cytosol)
   Genes: WP_005840690.1 or CUU_RS14470
   MetaNetX MNXR4501

10. Propionate kinase, EC 2.7.2.1
   ADP + Propanoyl phosphate ⇌ ATP + Propionate  (cytosol)
   Genes: WP_005840688.1 or CUU_RS14475
   MetaNetX MNXR4375

11. 3-Oxopropanoate:NADP+ oxidoreductase (decarboxylating, CoA-acetylating)
   Coenzyme A + 3-oxopropanoate + Nicotinamide adenine dinucleotide phosphate ⇌ proton + Malonyl-CoA + Nicotinamide adenine dinucleotide phosphate - reduced  (cytosol)
   Genes: WP_005843608.1 or CUU_RS08185
   MetaNetX MNXR8994

12. 2-Oxobutanoate formate lyase, EC 2.3.1.54
   2-Oxobutanoate + Coenzyme A → Formate + Propanoyl-CoA  (cytosol)
   Genes: CUU_RS04695 or CUU_RS08555
   MetaNetX MNXR3938

Subsystem: Propanoate metabolism